Organism: Arenimonas metalli CF5-1. Proteins placed by automatic annotation (unreviewed entries).

Member: purine-nucleoside phosphorylase (EC 2.4.2.1). Genes: N787_08710 (A0A091BTG0)
  a purine D-ribonucleoside + phosphate = a purine nucleobase + alpha-D-ribose 1-phosphate [RHEA:19805]

Pathway: purine nucleoside salvage (purine metabolism) in Arenimonas metalli CF5-1.
